Fc epsilon receptor (FCERI) signaling

Organism: Drosophila melanogaster
Source: Reactome R-DME-2454202; GO: Fc-epsilon receptor signaling pathway (GO:0038095)

Inferred computationally, by protein orthology, from the curated human pathway; names of forms and residue numbers follow that pathway's proteins.

PMID: 14630197, 11449275, 9354811, 22112783, 21799019, 15099567

Part of: Innate Immune System
Contains the pathways:
- FCERI mediated MAPK activation
- FCERI mediated Ca+2 mobilization
- FCERI mediated NF-kB activation
- Role of LAT2/NTAL/LAB on calcium mobilization

Members (sub-pathways included) (79): Atf3, Btk, CG31960, CG7656, CanA-14F, CanA1, CanB2, Cul1, Dif, IKKbeta, Lis-1, Mkk4, NFAT, Pak, Pak3, Pdk1, Pi3K21B, Pi3K92E, Pkcdelta, Pp2B-14D, Prosalpha1, Prosalpha2, Prosalpha3, Prosalpha4, Prosalpha4T1, Prosalpha4T2, Prosalpha5, Prosalpha6, Prosalpha7, Prosbeta1, Prosbeta2, Prosbeta3, Prosbeta4, Prosbeta5, Prosbeta7, Rac1, Ras85D, Rel, RpL40, RpS27A, Rpn1, Rpn11, Rpn12, Rpn13, Rpn2, Rpn3, Rpn5, Rpn6, Rpn7, Rpn8, Rpn9, Rpt1, Rpt2, Rpt3, Rpt4, Rpt5, Rpt6, Shc, SkpA, Sos, TpnC25D, TpnC4, TpnC41C, TpnC47D, TpnC73F, Ubi-p5E, Ubi-p63E, Vav, azot, bsk, cact, dl, dos, drk, eff, kay, key, rl, sl